Tricarboxylic acid cycle in Rodentibacter mrazii

Class: Carbohydrate metabolism. Proteins placed by automatic annotation (unreviewed entries).

Sub-pathway: (S)-malate from fumarate
Step 1 of 1: fumarate hydratase (EC 4.2.1.2). Genes: fumC (BKK47_08700, A0A1V3IDX6)
  (S)-malate = fumarate + H2O [RHEA:12460]

Sub-pathway: isocitrate from oxaloacetate
Step 1 of 2: citrate synthase (unknown stereospecificity) (EC 2.3.3.16); citrate (Si)-synthase (EC 2.3.3.1). Genes: BKK47_08670 (A0A1V3IDP7)
  oxaloacetate + acetyl-CoA + H2O = citrate + CoA + H(+) [RHEA:16845]
Step 2 of 2: aconitate hydratase (EC 4.2.1.3); 2-methylisocitrate dehydratase (EC 4.2.1.99). Genes: BKK47_08675 (A0A1V3IE51)
  citrate = D-threo-isocitrate [RHEA:10336]
  (2S,3R)-3-hydroxybutane-1,2,3-tricarboxylate = 2-methyl-cis-aconitate + H2O [RHEA:17941]

Sub-pathway: succinate from succinyl-CoA (ligase route)
Step 1 of 1: succinate--CoA ligase (ADP-forming) (EC 6.2.1.5); succinate--CoA ligase (GDP-forming) (EC 6.2.1.4). Genes: sucD (BKK47_09595, A0A1V3ID00), sucC (BKK47_09590, A0A1V3ID55)
  succinate + ATP + CoA = succinyl-CoA + ADP + phosphate [RHEA:17661]
  GTP + succinate + CoA = succinyl-CoA + GDP + phosphate [RHEA:22120]
